16bestgem Saccharina latissima FEMALE: Rubisco shunt
Organism: Saccharina latissima
10 reactions and 39 genes.

1. 2-Phospho-D-glycerate hydro-lyase
   2-phospho-D-glycerate <=> phosphoenolpyruvate + H2O  (cytosol)
   Genes: (S_latissima_F_contig1728_4737_1) or (S_latissima_F_contig852_16417_1) or (S_latissima_F_contig3633_10522_1) or (S_latissima_F_contig714_15008_1)

2. ATP:pyruvate O2-phosphotransferase
   H+ + phosphoenolpyruvate + ADP => pyruvate + ATP  (cytosol)
   Genes: (S_latissima_F_contig1987_5863_1) or (S_latissima_F_contig3892_10900_1) or (S_latissima_F_contig340_10161_1) or (S_latissima_F_contig2708_8459_1) or (S_latissima_F_contig1409_2996_1)

3. 2-Phospho-D-glycerate 2,3-phosphomutase
   2-phospho-D-glycerate <=> 3-phospho-D-glycerate  (cytosol)
   Genes: (S_latissima_F_contig869_16549_1) or (S_latissima_F_contig122_1711_1) or (S_latissima_F_contig766_15516_1) or (S_latissima_F_contig8_15874_1 and S_latissima_F_contig412_11336_1) or (S_latissima_F_contig140_2959_1) or (S_latissima_F_contig412_11336_1) or (S_latissima_F_contig278_8630_1) or (S_latissima_F_contig241_7569_1) or (S_latissima_F_contig113_1073_1) or (S_latissima_F_contig1765_4887_1) or (S_latissima_F_contig1451_3298_1) or (S_latissima_F_contig376_10701_1)

4. Sedoheptulose-7-phosphate:D-glyceraldehyde-3-phosphate
   D-sedoheptulose 7-phosphate + D-glyceraldehyde 3-phosphate <=> D-ribose 5-phosphate + D-xylulose 5-phosphate  (cytosol)
   Genes: (S_latissima_F_contig281_8748_1) or (S_latissima_F_contig281_8764_1) or (S_latissima_F_contig309_9463_1) or (S_latissima_F_contig281_8764_1 and S_latissima_F_contig281_8765_1) or (S_latissima_F_contig598_13751_1)

5. D-Ribose-5-phosphate ketol-isomerase
   D-ribose 5-phosphate <=> D-ribulose 5-phosphate  (cytosol)
   Genes: (S_latissima_F_contig268_8345_1) or (S_latissima_F_contig850_16392_1) or (S_latissima_F_contig440_11779_1) or (S_latissima_F_contig800_15894_1) or (S_latissima_F_contig268_8345_1 and S_latissima_F_contig800_15894_1)

6. ATP:D-ribulose-5-phosphate 1-phosphotransferase
   D-ribulose 5-phosphate + ATP <=> H+ + D-ribulose-1,5-bisphosphate + ADP  (cytosol)
   Genes: S_latissima_F_contig331_9960_1

7. D-Ribulose 1,5-bisphosphate carboxy-lyase (dimerizing)
   D-ribulose-1,5-bisphosphate + CO2 + H2O => 2 3-phospho-D-glycerate + 2 H+  (cytosol)
   Genes: (S_latissima_F_contig96_17343_1) or (S_latissima_F_contig74_15254_1) or (S_latissima_F_contig2069_6240_1)

8. D-Ribulose-5-phosphate 3-epimerase
   D-ribulose 5-phosphate <=> D-xylulose 5-phosphate  (cytosol)
   Genes: (S_latissima_F_contig373_10663_1) or (S_latissima_F_contig331_9958_1) or (S_latissima_F_contig146_3345_1) or (S_latissima_F_contig331_9958_1 and S_latissima_F_contig373_10663_1)

9. D-Fructose 6-phosphate:D-glyceraldehyde-3-phosphate glycolaldehyde transferase
   D-erythrose 4-phosphate + D-xylulose 5-phosphate <=> β-D-fructofuranose 6-phosphate + D-glyceraldehyde 3-phosphate  (cytosol)
   Genes: (S_latissima_F_contig281_8764_1) or (S_latissima_F_contig281_8748_1) or (S_latissima_F_contig309_9463_1) or (S_latissima_F_contig281_8764_1 and S_latissima_F_contig281_8765_1) or (S_latissima_F_contig598_13751_1)

10. Sedoheptulose-7-phosphate:D-glyceraldehyde-3-phosphate
   D-sedoheptulose 7-phosphate + D-glyceraldehyde 3-phosphate <=> β-D-fructofuranose 6-phosphate + D-erythrose 4-phosphate  (cytosol)
   Genes: (S_latissima_F_contig2362_7408_1 and S_latissima_F_contig317_9653_1) or (S_latissima_F_contig2362_7408_1) or (S_latissima_F_contig317_9653_1)

Genes: S_latissima_F_contig281_8748_1, S_latissima_F_contig281_8764_1, S_latissima_F_contig309_9463_1, S_latissima_F_contig281_8765_1, S_latissima_F_contig598_13751_1, S_latissima_F_contig1728_4737_1, S_latissima_F_contig852_16417_1, S_latissima_F_contig3633_10522_1, S_latissima_F_contig714_15008_1, S_latissima_F_contig869_16549_1, S_latissima_F_contig122_1711_1, S_latissima_F_contig766_15516_1, S_latissima_F_contig8_15874_1, S_latissima_F_contig412_11336_1, S_latissima_F_contig140_2959_1, S_latissima_F_contig278_8630_1, S_latissima_F_contig241_7569_1, S_latissima_F_contig113_1073_1, S_latissima_F_contig1765_4887_1, S_latissima_F_contig1451_3298_1, S_latissima_F_contig376_10701_1, S_latissima_F_contig1987_5863_1, S_latissima_F_contig3892_10900_1, S_latissima_F_contig340_10161_1, S_latissima_F_contig2708_8459_1, S_latissima_F_contig1409_2996_1, S_latissima_F_contig331_9960_1, S_latissima_F_contig268_8345_1, S_latissima_F_contig850_16392_1, S_latissima_F_contig440_11779_1, S_latissima_F_contig800_15894_1, S_latissima_F_contig96_17343_1, S_latissima_F_contig74_15254_1, S_latissima_F_contig2069_6240_1, S_latissima_F_contig373_10663_1, S_latissima_F_contig331_9958_1, S_latissima_F_contig146_3345_1, S_latissima_F_contig2362_7408_1, S_latissima_F_contig317_9653_1